RNA polymerase - Haemophilus aegyptius
KEGG pathway haeg03020
Organism: Haemophilus aegyptius (Prokaryotes > Bacteria > other Gammaproteobacteria > Haemophilus)
The steps and any description are KEGG's general ones. This genome's genes are matched to them by orthology.
Class: Genetic Information Processing > Transcription

[Genes]
- rpoB (NCTC8502_00624): RNA polymerase subunit beta [K03043; EC 2.7.7.6]
- rpoC (NCTC8502_00625): DNA-directed RNA polymerase subunit beta' [K03046; EC 2.7.7.6]
- rpoA (NCTC8502_00202): DNA-directed RNA polymerase subunit alpha [K03040; EC 2.7.7.6]
- rpoZ (NCTC8502_01930): RNA polymerase subunit omega [K03060; EC 2.7.7.6]
